A KEGG organism pathway
Organism: Anopheles moucheti (Eukaryotes > Animals > Insects > Diptera)
Derived from the reference map by orthology, which does not show that the pathway is active here.

Reaction sequence 1:
Step 1: sn-Glycerol 3-phosphate => 1-Acyl-sn-glycerol 3-phosphate. sn-Glycerol 3-phosphate + Acyl-CoA <=> 1-Acyl-sn-glycerol 3-phosphate + CoA (R00851, EC 2.3.1.15). Catalysed by glycerol-3-phosphate O-acyltransferase 1/2: mino (128299815); glycerol-3-phosphate O-acyltransferase 3/4: Gpat4 (128299290).
Step 2: 1-Acyl-sn-glycerol 3-phosphate => Phosphatidate. Phosphatidate + CoA <=> 1-Acyl-sn-glycerol 3-phosphate + Acyl-CoA (R02241, EC 2.3.1.51). Catalysed by lysophosphatidate acyltransferase: Agpat1 (128298470), 128304700, 128300200; lysophosphatidic acid acyltransferase / lysophosphatidylinositol acyltransferase: 128305956.
Step 3: Phosphatidate => 1,2-Diacyl-sn-glycerol. Phosphatidate + H2O <=> 1,2-Diacyl-sn-glycerol + Orthophosphate (R02239, EC 3.1.3.4). Catalysed by phospholipid phosphatase: 128305532, 128305713; phosphatidate phosphatase LPIN: Lpin (128300203); diacylglycerol diphosphate phosphatase / phosphatidate phosphatase: 128301837.
Step 4: 1,2-Diacyl-sn-glycerol => Triacylglycerol. Triacylglycerol + CoA <=> 1,2-Diacyl-sn-glycerol + Acyl-CoA (R02251, EC 2.3.1.20). Catalysed by diacylglycerol O-acyltransferase 1: mdy (128302055).

Reaction sequence 2:
Step 1: Triacylglycerol => 1,2-Diacyl-sn-glycerol. Triacylglycerol + H2O <=> 1,2-Diacyl-sn-glycerol + Fatty acid (R02250, EC 3.1.1.3). Catalysed by pancreatic triacylglycerol lipase: 128303502; gastric triacylglycerol lipase: 128298152.
Step 2: 1,2-Diacyl-sn-glycerol => 1-Acylglycerol. 1,2-Diacyl-sn-glycerol + H2O <=> 1-Acylglycerol + Fatty acid (R02687, EC 3.1.1.3). Catalysed by pancreatic triacylglycerol lipase: 128303502; gastric triacylglycerol lipase: 128298152.
Step 3: 1-Acylglycerol => Glycerol. 1-Acylglycerol + H2O <=> Glycerol + Fatty acid (R01351, EC 3.1.1.23). Catalysed by abhydrolase domain-containing protein 16A: 128300511.

Further reactions:
- Glycerol => sn-Glycerol 3-phosphate. ATP + Glycerol <=> ADP + sn-Glycerol 3-phosphate (R00847, EC 2.7.1.30). Catalysed by glycerol kinase: 128310807, Gk1 (128302091), mri (128302092), Gk2 (128305831).
- 1-Acylglycerol => 1-Acyl-sn-glycerol 3-phosphate. ATP + 1-Acylglycerol <=> ADP + 1-Acyl-sn-glycerol 3-phosphate (R02757, EC 2.7.1.94). Catalysed by acylglycerol kinase: Mulk (128301508).
- 1-Acylglycerol => 1,2-Diacyl-sn-glycerol. Acyl-CoA + 1-Acylglycerol <=> CoA + 1,2-Diacyl-sn-glycerol (R03755, EC 2.3.1.22). Catalysed by 2-acylglycerol O-acyltransferase 2: 128301589.
- 1,2-Diacyl-sn-glycerol => Phosphatidate. ATP + 1,2-Diacyl-sn-glycerol <=> ADP + Phosphatidate (R02240, EC 2.7.1.107). Catalysed by diacylglycerol kinase (ATP): 128298451, 128299661, Dgkepsilon (128303642), Dgk (128305845), rdgA (128306417).
- 1-Acylglycerol => 1,2-Diacyl-sn-glycerol. 2,3-Dehydroacyl-CoA + 1-Acylglycerol <=> CoA + 1,2-Diacyl-sn-glycerol (R03756, EC 2.3.1.22). Catalysed by 2-acylglycerol O-acyltransferase 2: 128301589.
- Glycerol <=> D-Glyceraldehyde. Glycerol + NAD+ <=> D-Glyceraldehyde + NADH + H+ (R01036, EC 1.1.1.21). Catalysed by aldehyde reductase: 128299176, 128299178, 128299278, 128310138, 128304070, 128296873, 128298164.
- D-Glyceraldehyde <=> D-Glycerate. D-Glyceraldehyde + NAD+ + H2O <=> D-Glycerate + NADH + H+ (R01752, EC 1.2.1.3). Catalysed by aldehyde dehydrogenase (NAD+): Aldh (128299259), 128305782, 128306240; aldehyde dehydrogenase family 7 member A1: Aldh7A1 (128306847).
- D-Glycerate => 2-Phospho-D-glycerate. D-Glycerate + ATP <=> 2-Phospho-D-glycerate + ADP (R08572, EC 2.7.1.165). Catalysed by glycerate 2-kinase: 128303871.
- Glycerol <=> D-Glyceraldehyde. Glycerol + NADP+ <=> D-Glyceraldehyde + NADPH + H+ (R01041, EC 1.1.1.2, 1.1.1.21). Catalysed by alcohol dehydrogenase (NADP+): 128299107; aldehyde reductase: 128299176, 128299178, 128299278, 128310138, 128304070, 128296873, 128298164.

Compounds on the reference map, across all species:
UDP-glucose; Acyl-CoA; sn-Glycerol 3-phosphate; D-Glucose 1-phosphate; Glycerone phosphate; Glycerol; Fatty acid; Acyl-[acyl-carrier protein]; Glycerone; 3-Phospho-D-glycerate; D-Glycerate; Phosphatidate; Triacylglycerol; D-Glyceraldehyde; 2-Phospho-D-glycerate; 1,2-Diacyl-sn-glycerol; 1-Acyl-sn-glycerol 3-phosphate; 3-Hydroxypropanal; 1-Acylglycerol; Acyl phosphate; Propane-1,3-diol; 1,2-Diacyl-3-beta-D-galactosyl-sn-glycerol; 3-D-Glucosyl-1,2-diacylglycerol; 2-Acyl-3-O-(beta-D-galactosyl)-sn-glycerol; 1,2-Diacyl-3-[3-(alpha-D-N-acetylneuraminyl)-beta-D-galactosyl]-sn-glycerol; 3-beta-D-Galactosyl-sn-glycerol; Digalactosyl-diacylglycerol; Acyl1-monogalactosyl-diacylglycerol; Diglucosyldiacylglycerol; Glycerophosphoglycoglycerolipid; Lipoteichoic acid; 1,2-Diacyl-3-alpha-D-glucosyl-sn-glycerol; alpha-Kojibiosyldiacylglycerol; UDP-6-sulfoquinovose; Sulfoquinovosyldiacylglycerol; Glycerophosphoglycoglycerolipid; Lipoteichoic acid; 1,2-Diacyl-3-O-[beta-D-galactosyl-(1->6)-beta-D-galactosyl]-sn-glycerol

Name of this pathway: Glycerolipid metabolism - Anopheles moucheti
KEGG pathway amou00561
Class: Metabolism > Lipid metabolism

Modules complete in this genome:
- Acylglycerol degradation (M00098)
- Triacylglycerol biosynthesis (M00089)

Related pathways:
- Glycolysis / Gluconeogenesis; Fatty acid degradation; Glycerophospholipid metabolism
